# Protein processing in endoplasmic reticulum - Bradyrhizobium ontarionense
KEGG pathway boy04141
Organism: Bradyrhizobium ontarionense (Prokaryotes > Bacteria > Alphaproteobacteria > Bradyrhizobium)
The steps and any description are KEGG's general ones. This genome's genes are matched to them by orthology.
Only part of this genome's gene assignments is listed here.
Class: Genetic Information Processing > Folding, sorting and degradation

The endoplasmic reticulum (ER) is a subcellular organelle where proteins are folded with the help of lumenal chaperones. Newly synthesized peptides enter the ER via the sec61 pore and are glycosylated. Correctly folded proteins are packaged into transport vesicles that shuttle them to the Golgi complex. Misfolded proteins are retained within the ER lumen in complex with molecular chaperones. Proteins that are terminally misfolded bind to BiP and are directed toward degradation through the proteasome in a process called ER-associated degradation (ERAD). Accumulation of misfolded proteins in the ER causes ER stress and activates a signaling pathway called the unfolded protein response (UPR). In certain severe situations, however, the protective mechanisms activated by the UPR are not sufficient to restore normal ER function and cells die by apoptosis.

Genes:
  htpG (LQG66_29680): molecular chaperone HtpG [K04079]
